Aromatic Compounds Degradation, B Ketoadipate pathway in Jannaschia seosinensis CECT 7799
Subsystem of EMBL GEMs Jannaschia seosinensis CECT 7799, a genome-scale metabolic model of Jannaschia seosinensis CECT 7799. It holds 6 reactions and 7 genes.
The model file names no subsystems; reactions are grouped by the subsystem or pathway that their identifiers have in BiGG, VMH, KEGG or MetaCyc, so a group may be only a fragment of its pathway.

1. 4 hydroxybenzoate NADPHoxygen oxidoreductase  3 hydroxylating (4HBHYOX), EC 1.14.13.33
   4-Hydroxybenzoate + H+ + NADPH + O2 => H2O + NADP+ + 3,4-Dihydroxybenzoate  (cytosol)
   Genes: WP_083480268.1

2. Protocatechuate 3 4 dioxygenase (PCADYOX), EC 1.13.11.3
   O2 + 3,4-Dihydroxybenzoate => 2 H+ + Cis,cis-Butadiene-1,2,4-tricarboxylate  (cytosol)
   Genes: WP_055662619.1 and WP_055662620.1

3. MUCCY kt (MUCCY_kt), EC 5.5.1.2
   H+ + Cis,cis-Butadiene-1,2,4-tricarboxylate => 4-Carboxymuconolactone  (cytosol)
   Genes: WP_055662078.1

4. 4CMLCL kt (4CMLCL_kt), EC 4.1.1.44
   H+ + 4-Carboxymuconolactone => CO2 + 5-Oxo-4,5-dihydrofuran-2-acetate  (cytosol)
   Genes: WP_055663192.1

5. 3-oxoadipate enol-lactone hydrolase (OXOAEL), EC 3.1.1.24
   H2O + 5-Oxo-4,5-dihydrofuran-2-acetate => H+ + 3-Oxoadipate  (cytosol)
   Genes: WP_055662079.1 or WP_055663133.1

6. 3-oxoadipate CoA-transferase (3OADPCOAT), EC 2.8.3.6
   Succinyl-CoA + 3-Oxoadipate => 3-Oxoadipyl-CoA + Succinate  (cytosol)